O-glycan metabolism in Pan paniscus
Subsystem of 9597 (GEMsforTrophicLevels), a genome-scale metabolic model of Pan paniscus. It holds 19 reactions and 30 genes.

- [protein] + serine -> [protein]-L-serine + H2O in the cytosol. HMR 7197, no gene assigned.
- [protein]-L-serine + UDP-N-acetyl-D-galactosamine -> H+ + Tn-antigen + UDP in the Golgi apparatus. HMR_7436 (EC 2.4.1.41), encoded by GALNT8 or GALNT17 or GALNTL6 or GALNTL5 or GALNT10 or GALNT1 or GALNT11 or GALNT6 or GALNT12 or GALNT7 or GALNT16 or GALNT13 or GALNT2 or GALNT3 or GALNT14 or GALNT15 or GALNT18 or GALNT5 or GALNT9.
- Tn-antigen + UDP-N-acetylglucosamine -> core 3 + H+ + UDP in the Golgi apparatus. HMR_7174 (EC 2.4.1.147), encoded by B3GNT6.
- core 3 + UDP-N-acetylglucosamine -> core 4 + H+ + UDP in the Golgi apparatus. HMR_7175 (EC 2.4.1.148), encoded by B3GNT6 or GCNT3.
- Tn-antigen + UDP-N-acetylglucosamine -> G00031 + H+ + UDP in the Golgi apparatus. Beta-1, 3-Galactosyl-O-Glycosyl-Glycoprotein Beta-1, 6-N-Acetylglucosaminyltransferase (EC 2.4.1.102), encoded by GCNT3 or GCNT1.
- G00031 + UDP-galactose -> G00032 + H+ + UDP in the Golgi apparatus. HMR 7181 (EC 2.4.1.-), encoded by B4GALT5.
- CMP-N-acetylneuraminate + Tn-antigen -> CMP + H+ + sialyl-Tn antigen in the Golgi apparatus. HMR_7183 (EC 2.4.99.3), encoded by ST6GALNAC1.
- Tn-antigen + UDP-galactose -> H+ + T-antigen + UDP in the Golgi apparatus. HMR_7438 (EC 2.4.1.122), encoded by C1GALT1C1 or C1GALT1.
- CMP-N-acetylneuraminate + T-antigen -> CMP + H+ + sialyl-T antigen in the Golgi apparatus. HMR_7171 (EC 2.4.99.4), encoded by ST3GAL4 or ST3GAL1 or ST3GAL2.
- CMP-N-acetylneuraminate + sialyl-T antigen -> CMP + disialyl-T antigen + H+ in the Golgi apparatus. HMR_7172 (EC 2.4.99.3), encoded by ST6GALNAC1.
- T-antigen + UDP-N-acetylglucosamine -> core 2 + H+ + UDP in the Golgi apparatus. HMR_7440 (EC 2.4.1.102), encoded by GCNT3 or GCNT1.
- core 2 + UDP-N-acetylglucosamine -> glcnac-alpha-1,4-core 2 + H+ + UDP in the Golgi apparatus. HMR_8255 (EC 2.4.1.-), encoded by A4GNT.
- T-antigen + UDP-N-acetylglucosamine -> glcnac-alpha-1,4-core 1 + H+ + UDP in the Golgi apparatus. HMR_8254 (EC 2.4.1.-), encoded by A4GNT.
- Tn-antigen + UDP-N-acetyl-D-galactosamine -> core 5 + H+ + UDP in the Golgi apparatus. HMR_8256, no gene assigned.
- Tn-antigen + UDP-N-acetylglucosamine -> core 6 + H+ + UDP in the Golgi apparatus. HMR_8257, encoded by GCNT1.
- core 6 + UDP-galactose -> F1alpha + H+ + UDP in the Golgi apparatus. HMR_8258, no gene assigned.
- Tn-antigen + UDP-N-acetyl-D-galactosamine -> core 7 + H+ + UDP in the Golgi apparatus. HMR_8260, no gene assigned.
- Tn-antigen + UDP-galactose -> core 8 + H+ + UDP in the Golgi apparatus. HMR_8261, no gene assigned.
- UDP-N-acetyl-D-galactosamine + Protein-Linked Serine Or Threonine Residue (O-Glycosylation Site) -> H+ + Tn-antigen + UDP in the Golgi apparatus. Galnac Transferase, Golgi Apparatus (EC 2.4.1.41), encoded by GALNT8 or GALNT10 or GALNT1 or GALNT11 or GALNT6 or GALNT12 or GALNT7 or GALNT13 or GALNT2 or GALNT3 or GALNT14 or GALNT15 or GALNT5 or GALNT9. PMID 10767557, 12417297, 12507512, 12634319, 15147861, 9765313.